Limonene and pinene degradation in Acinetobacter variabilis
Subsystem of 70346.7 (emmamglass/ProbioticsAndWomensHealth), a genome-scale metabolic model of Acinetobacter variabilis. It holds 9 reactions and 15 genes.
The model file names no subsystems; reactions are grouped by the subsystem or pathway that their identifiers have in BiGG, VMH, KEGG or MetaCyc, so a group may be only a fragment of its pathway.
The model names genes by KEGG entries, such as say:TPY_0690. These are probably homologs, not this organism's own genes.

1. cis-2-Methyl-5-isopropylhexa-2,5-dienoyl-CoA hydro-lyase (rxn04274_c), EC 4.2.1.17
   cis-2-Methyl-5-isopropylhexa-2,5-dienoyl-CoA + H2O <-> 3-Hydroxy-2,6-dimethyl-5-methylene-heptanoyl-CoA  (cytosol)
   Genes: say:TPY_0690 or pspg:AK823_06965 or alw:FOB21_11125 or asj:AsACE_CH01446 or asj:AsACE_CH02252

2. trans-2-Methyl-5-isopropylhexa-2,5-dienoyl-CoA hydro-lyase (rxn04275_c), EC 4.2.1.17
   trans-2-Methyl-5-isopropylhexa-2,5-dienoyl-CoA + H2O <-> 3-Hydroxy-2,6-dimethyl-5-methylene-heptanoyl-CoA  (cytosol)
   Genes: say:TPY_0690 or pspg:AK823_06965 or alw:FOB21_11125 or asj:AsACE_CH01446 or asj:AsACE_CH02252

3. Perillyl-alcohol:NAD+ oxidoreductase (rxn02772_c), EC 1.1.1.144
   Perillyl alcohol + NAD <-> Perillaldehyde + NADH + H+  (cytosol)
   Genes: ag:AAC25032

4. Aldehyde:NAD+ oxidoreductase (rxn04234_c), EC 1.2.1.3
   Perillaldehyde + H2O + NAD <-> Perillic acid + NADH + 2 H+  (cytosol)
   Genes: sld:T261_0279 or lsp:Bsph_0114 or alw:FOB21_03025 or bxe:Bxe_A0172

5. 4-isopropenyl-7-methyloxepan-2-one lactonohydrolase (rxn14136_c), EC 3.1.1.83
   (4S,7R)-4-Isopropenyl-7-methyl-2-oxo-oxepanone + H2O -> (3S)-6-Hydroxy-3-isopropenyl-heptanoate + H+  (cytosol)
   Genes: lmoi:VV02_08280 or asj:AsACE_CH00116 or kphy:AOZ06_24390 or lmoi:VV02_16325

6. limonene,NADPH:oxygen oxidoreductase (rxn16230_c), EC 1.14.13.107
   (+)-Limonene + NADPH + O2 + H+ -> Limonene oxide + H2O + NADP  (cytosol)
   Genes: apra:G3A50_17825

7. (S)-limonene,NADH:oxygen oxidoreductase (rxn16222_c), EC 1.14.13.107
   NADH + O2 + H+ + Limonene -> (4S)-Limonene-1,2-epoxide + H2O + NAD  (cytosol)
   Genes: apra:G3A50_17825

8. Limonene 1,2-Monooxygenase (rxn04264_c), EC 1.14.13.107
   NADH + O2 + H+ + (+)-Limonene -> H2O + NAD + Limonene oxide  (cytosol)
   Genes: apra:G3A50_17825

9. (S)-limonene,NADPH:oxygen oxidoreductase (rxn16226_c), EC 1.14.13.107
   NADPH + O2 + H+ + Limonene -> H2O + NADP + (4S)-Limonene-1,2-epoxide  (cytosol)
   Genes: apra:G3A50_17825